Organism: Falsibacillus pallidus. Proteins placed by automatic annotation (unreviewed entries).

Sub-pathway: acetyl-CoA from acetate
Step 1 of 2: acetate kinase (EC 2.7.2.1). Genes: ackA (DFR59_103345, A0A370GP77)
  acetate + ATP = acetyl phosphate + ADP [RHEA:11352]

Pathway: acetyl-CoA biosynthesis (metabolic intermediate biosynthesis) in Falsibacillus pallidus.
